Complex: Predicted complex GHITM-UQCC6
Organism: Homo sapiens
Complex Portal accession: CPX-14779

Components:
1. UQCC6 (Ubiquinol-cytochrome c reductase complex assembly factor 6, UniProt Q69YU5)
2. GHITM (Growth hormone-inducible transmembrane protein, UniProt Q9H3K2)

hu.MAP: huMAP3_03027.1
Evidence: machine learning method evidence used in automatic assertion (ECO:0008004)